PpGpp biosynthesis in Bacillus cereus ATCC 14579

Class: Purine metabolism. Proteins placed by automatic annotation (unreviewed entries).

Sub-pathway: ppGpp from GTP
Step 1 of 2: GTP diphosphokinase (EC 2.7.6.5). Genes: BC_4401 (Q817X4)
  GTP + ATP = guanosine 3'-diphosphate 5'-triphosphate + AMP [RHEA:22088]

Not placed at a step:
Other members. Genes: BC_4341 (Q818C3), BC_1198 (Q81GK0)
